One subsystem of EMBL GEMs Caminibacter mediatlanticus TB 2, a genome-scale metabolic model of Caminibacter mediatlanticus TB 2: 22 reactions and 18 genes.
The model file names no subsystems; reactions are grouped by the subsystem or pathway that their identifiers have in BiGG, VMH, KEGG or MetaCyc, so a group may be only a fragment of its pathway.

- (S)-Propane-1,2-diol [extracellular space] <-> (S)-Propane-1,2-diol [cytosol]. S-Propane-1,2-diol facilitated transport, no gene assigned.
- D-Ribulose 5-phosphate <-> D-Arabinose 5-phosphate in the cytosol. Arabinose-5-phosphate isomerase (EC 5.3.1.13), encoded by WP_007474667.1.
- ATP + CoA + Propionate (n-C3:0) -> ADP + Phosphate + Propanoyl-CoA in the cytosol. Acetate-CoA ligase (ADP-forming) (EC 6.2.1.13), no gene assigned.
- H2O + Oxaloacetate + Propanoyl-CoA -> 2-Methylcitrate + CoA + H+ in the cytosol. 2-methylcitrate synthase (EC 2.3.3.5), no gene assigned.
- 2-Methylcitrate -> Cis-2-Methylaconitate + H2O in the cytosol. 2-methylcitrate dehydratase (EC 4.2.1.79), no gene assigned.
- Cis-2-Methylaconitate + H2O <-> Methylisocitrate in the cytosol. 2-methylisocitrate dehydratase (EC 4.2.1.99), encoded by WP_007474665.1.
- Methylisocitrate <-> Pyruvate + Succinate in the cytosol. Methylisocitrate lyase (EC 4.1.3.30), no gene assigned.
- N-Acetylneuraminate -> N-Acetyl-D-mannosamine + Pyruvate in the cytosol. N-Acetylneuraminate lyase (EC 4.1.3.3), no gene assigned.
- D-Glyceraldehyde + H+ + NADH <-> Glycerol + NAD+ in the cytosol. Alcohol dehydrogenase (glycerol) (EC 1.1.1.72), no gene assigned.
- Acetaldehyde + H2O + NAD+ -> Acetate + 2 H+ + NADH in the cytosol. Aldehyde dehydrogenase (acetaldehyde, NAD) (EC 1.2.1.5), encoded by WP_007474687.1.
- D Arabinose <-> D-Ribulose in the cytosol. L-fucose isomerase (EC 5.3.1.3), encoded by WP_007473222.1.
- H2O + Cyclic diguanosine monophosphate -> H+ + 5-Phosphoguanylyl(3->5)guanosine in the cytosol. 3,5-cyclic-nucleotide phosphodiesterase, encoded by WP_007472853.1 or WP_007473365.1 or WP_007475605.1 or WP_083786220.1.
- 2,4-Dihydroxyhept-2-enedioate -> Pyruvate + Succinic semialdehyde in the cytosol. 2,4-dihydroxyhept-2-ene-1,7-dioic acid aldolase (EC 4.1.2.52), no gene assigned.
- H2O + Sucrose 6-phosphate -> D-Fructose + D-Glucose 6-phosphate in the cytosol. Beta-fructofuranosidase (EC 3.2.1.26), no gene assigned.
- ATP + D-Fructose -> ADP + D-Fructose 6-phosphate + H+ in the cytosol. Hexokinase (D-fructose:ATP) (EC 2.7.1.4), no gene assigned.
- D-Mannose 6-phosphate <-> D-Fructose 6-phosphate in the cytosol. Mannose-6-phosphate isomerase (EC 5.3.1.8), encoded by WP_007473673.1 or WP_007475141.1 or WP_007475568.1.
- Glycerol 3-phosphate + NADP+ <-> Dihydroxyacetone phosphate + H+ + NADPH in the cytosol. Glycerol-3-phosphate dehydrogenase (NADP) (EC 1.1.1.94), encoded by WP_007473161.1.
- H+ + Hydroxypyruvate + NADH -> (R)-Glycerate + NAD+ in the cytosol. Hydroxypyruvate reductase (NADH) (EC 1.1.1.81), encoded by WP_007474013.1.
- 2-Phosphoglycolate + H2O -> Glycolate + Phosphate in the cytosol. Phosphoglycolate phosphatase (EC 3.1.3.18), encoded by WP_007474926.1 or WP_007475063.1.
- D-Mannose 1-phosphate <-> D-Mannose 6-phosphate in the cytosol. Phosphomannomutase (EC 5.4.2.8), encoded by WP_007475141.1 or WP_007475460.1.
- Alpha-D-Ribose 1-phosphate <-> Alpha-D-Ribose 5-phosphate in the cytosol. Phosphopentomutase (EC 5.4.2, 5.4.2.2, 5.4.2.7), no gene assigned.
- UDPglucose <-> UDPgalactose in the cytosol. UDPglucose 4-epimerase (EC 5.1.3.2), encoded by WP_007474436.1 or WP_007475188.1.

Genes: WP_007474667.1, WP_007474687.1, WP_007473222.1, WP_007472853.1, WP_007473365.1, WP_007475605.1, WP_083786220.1, WP_007473161.1, WP_007474013.1, WP_007473673.1, WP_007475141.1, WP_007475568.1, WP_007474665.1, WP_007474926.1, WP_007475063.1, WP_007475460.1, WP_007474436.1, WP_007475188.1

Subsystem: Alternate Carbon Metabolism